# Nucleotide metabolism > purines > extracellular ATP > apyrase (APY)

Organism: Allium sativum
Source: MapMan bin assignment (PLAZA 5.0)

Genes assigned to this bin (4):
- Asa7G00338
- Asa8G03400
- Asa7G03327
- Asa0G02566

Identifier: 6.1.6.2
Parent bin: Nucleotide metabolism > purines > extracellular ATP
